Fatty acid beta-oxidation in Actinokineospora alba

Class: Lipid metabolism. Proteins placed by automatic annotation (unreviewed entries).

Member: 3-hydroxyacyl-CoA dehydrogenase (EC 1.1.1.35). Genes: SAMN05192558_102625 (A0A1H0INT3), SAMN05192558_110250 (A0A1H0TWS6)
  a (3S)-3-hydroxyacyl-CoA + NAD(+) = a 3-oxoacyl-CoA + NADH + H(+) [RHEA:22432]
Other members. Genes: SAMN05192558_101327 (A0A1H0FDE6), SAMN05192558_105459 (A0A1H0NS74)
